Organism: Zoysia pacifica
Source: PlantRegMap

Genes with the motif in their promoter (695):
Zpz_sc00001.1.g00850.1.am.mk, Zpz_sc00001.1.g02630.1.sm.mk, Zpz_sc00001.1.g03280.1.sm.mk, Zpz_sc00002.1.g00150.1.am.mk, Zpz_sc00003.1.g00240.1.sm.mkhc, Zpz_sc00003.1.g01580.1.am.mk, Zpz_sc00004.1.g00310.1.sm.mk, Zpz_sc00004.1.g01000.1.sm.mk, Zpz_sc00005.1.g00280.1.am.mk, Zpz_sc00006.1.g00090.1.sm.mk, Zpz_sc00007.1.g00840.1.sm.mk, Zpz_sc00007.1.g01630.1.am.mk, Zpz_sc00007.1.g01770.1.am.mk, Zpz_sc00008.1.g00630.1.sm.mkhc, Zpz_sc00008.1.g00840.1.am.mk, Zpz_sc00008.1.g01260.1.am.mk, Zpz_sc00009.1.g00410.1.am.mk, Zpz_sc00010.1.g00220.1.am.mk, Zpz_sc00011.1.g00580.1.sm.mk, Zpz_sc00011.1.g00840.1.es.mkhc, Zpz_sc00012.1.g00540.1.am.mkhc, Zpz_sc00012.1.g00780.1.sm.mk, Zpz_sc00013.1.g00430.1.sm.mk, Zpz_sc00014.1.g00330.1.sm.mkhc, Zpz_sc00016.1.g00010.1.am.mk,
Zpz_sc00016.1.g01030.1.am.mkhc, Zpz_sc00017.1.g00020.1.sm.mk, Zpz_sc00017.1.g01270.1.sm.mkhc, Zpz_sc00018.1.g00570.1.am.mk, Zpz_sc00018.1.g00700.1.am.mk, Zpz_sc00018.1.g00830.1.am.mk, Zpz_sc00020.1.g01070.1.am.mk, Zpz_sc00021.1.g00170.1.sm.mk, Zpz_sc00022.1.g00760.1.sm.mk, Zpz_sc00022.1.g00910.1.sm.mkhc, Zpz_sc00023.1.g00230.1.am.mk, Zpz_sc00023.1.g00250.1.am.mk, Zpz_sc00026.1.g00760.1.am.mk, Zpz_sc00030.1.g00830.1.am.mk, Zpz_sc00031.1.g00560.1.sm.mkhc, Zpz_sc00035.1.g00470.1.am.mk, Zpz_sc00037.1.g00190.1.sm.mkhc, Zpz_sc00037.1.g00200.1.am.mk, Zpz_sc00037.1.g00410.1.sm.mk, Zpz_sc00039.1.g00330.1.sm.mk, Zpz_sc00040.1.g00230.1.am.mk, Zpz_sc00041.1.g00230.1.am.mk, Zpz_sc00042.1.g00140.1.am.mk, Zpz_sc00046.1.g00480.1.am.mk, Zpz_sc00046.1.g00740.1.sm.mk,
Zpz_sc00053.1.g00350.1.sm.mk, Zpz_sc00060.1.g00260.1.sm.mk, Zpz_sc00061.1.g00180.1.sm.mk, Zpz_sc00062.1.g00180.1.am.mk, Zpz_sc00063.1.g00140.1.sm.mk, Zpz_sc00063.1.g00220.1.am.mk, Zpz_sc00071.1.g00180.1.am.mk, Zpz_sc00072.1.g00420.1.sm.mk, Zpz_sc00072.1.g00430.1.am.mk, Zpz_sc00073.1.g00330.1.am.mk, Zpz_sc00074.1.g00090.1.sm.mk, Zpz_sc00074.1.g00100.1.sm.mkhc, Zpz_sc00075.1.g00100.1.sm.mk, Zpz_sc00083.1.g00090.1.sm.mkhc, Zpz_sc00083.1.g00190.1.am.mk, Zpz_sc00084.1.g00140.1.am.mk, Zpz_sc00084.1.g00460.1.sm.mk, Zpz_sc00087.1.g00360.1.sm.mk, Zpz_sc00090.1.g00080.1.am.mk, Zpz_sc00090.1.g00420.1.am.mk, Zpz_sc00091.1.g00820.1.am.mk, Zpz_sc00092.1.g00230.1.am.mk, Zpz_sc00094.1.g00050.1.am.mk, Zpz_sc00095.1.g00530.1.sm.mkhc, Zpz_sc00097.1.g00290.1.sm.mkhc,
Zpz_sc00097.1.g00520.1.am.mk, Zpz_sc00098.1.g00100.1.am.mk, Zpz_sc00102.1.g00010.1.am.mk, Zpz_sc00104.1.g00200.1.sm.mkhc, Zpz_sc00105.1.g00290.1.am.mk, Zpz_sc00107.1.g00300.1.sm.mkhc, Zpz_sc00110.1.g00030.1.sm.mkhc, Zpz_sc00111.1.g00080.1.am.mk, Zpz_sc00112.1.g00100.1.am.mk, Zpz_sc00113.1.g00260.1.am.mk, Zpz_sc00113.1.g00270.1.am.mk, Zpz_sc00113.1.g00470.1.am.mk, Zpz_sc00115.1.g00060.1.am.mkhc, Zpz_sc00115.1.g00120.1.am.mkhc, Zpz_sc00116.1.g00040.1.am.mk, Zpz_sc00117.1.g00130.1.am.mk, Zpz_sc00117.1.g00310.1.am.mk, Zpz_sc00120.1.g00300.1.am.mk, Zpz_sc00121.1.g00130.1.am.mkhc, Zpz_sc00125.1.g00330.1.am.mk, Zpz_sc00125.1.g00340.1.sm.mkhc, Zpz_sc00132.1.g00340.1.sm.mkhc, Zpz_sc00133.1.g00030.1.sm.mk, Zpz_sc00134.1.g00510.1.sm.mk, Zpz_sc00134.1.g00520.1.sm.mkhc,
Zpz_sc00142.1.g00490.1.am.mkhc, Zpz_sc00147.1.g00100.1.sm.mk, Zpz_sc00148.1.g00450.1.sm.mkhc, Zpz_sc00152.1.g00170.1.sm.mk, Zpz_sc00152.1.g00180.1.am.mk, Zpz_sc00155.1.g00300.1.am.mk, Zpz_sc00161.1.g00510.1.sm.mkhc, Zpz_sc00164.1.g00270.1.am.mk, Zpz_sc00167.1.g00290.1.sm.mkhc, Zpz_sc00168.1.g00360.1.sm.mk, Zpz_sc00168.1.g00540.1.am.mk, Zpz_sc00169.1.g00400.1.am.mk, Zpz_sc00169.1.g00410.1.am.mk, Zpz_sc00170.1.g00080.1.am.mk, Zpz_sc00174.1.g00190.1.sm.mk, Zpz_sc00174.1.g00430.1.am.mk, Zpz_sc00175.1.g00180.1.sm.mk, Zpz_sc00175.1.g00240.1.am.mk, Zpz_sc00184.1.g00010.1.am.mk, Zpz_sc00190.1.g00110.1.sm.mkhc, Zpz_sc00195.1.g00140.1.sm.mkhc, Zpz_sc00196.1.g00320.1.am.mk, Zpz_sc00200.1.g00120.1.am.mk, Zpz_sc00206.1.g00040.1.am.mk, Zpz_sc00206.1.g00350.1.am.mk,
Zpz_sc00209.1.g00180.1.sm.mkhc, Zpz_sc00209.1.g00260.1.sm.mkhc, Zpz_sc00213.1.g00100.1.sm.mkhc, Zpz_sc00221.1.g00030.1.sm.mk, Zpz_sc00221.1.g00050.1.sm.mk, Zpz_sc00222.1.g00090.1.am.mk, Zpz_sc00222.1.g00100.1.sm.mkhc, Zpz_sc00223.1.g00040.1.am.mk, Zpz_sc00232.1.g00020.1.am.mk, Zpz_sc00234.1.g00020.1.am.mk, Zpz_sc00237.1.g00080.1.am.mk, Zpz_sc00239.1.g00220.1.sm.mkhc, Zpz_sc00239.1.g00280.1.am.mk, Zpz_sc00239.1.g00290.1.am.mk, Zpz_sc00241.1.g00380.1.am.mk, Zpz_sc00242.1.g00140.1.am.mk, Zpz_sc00243.1.g00020.1.sm.mkhc, Zpz_sc00243.1.g00210.1.sm.mk, Zpz_sc00243.1.g00370.1.sm.mk, Zpz_sc00243.1.g00380.1.am.mk, Zpz_sc00243.1.g00470.1.am.mk, Zpz_sc00244.1.g00370.1.sm.mk, Zpz_sc00259.1.g00250.1.sm.mkhc, Zpz_sc00260.1.g00080.1.sm.mk, Zpz_sc00261.1.g00520.1.am.mk,
Zpz_sc00261.1.g00580.1.sm.mk, Zpz_sc00263.1.g00020.1.am.mk, Zpz_sc00264.1.g00290.1.sm.mkhc, Zpz_sc00267.1.g00400.1.sm.mk, Zpz_sc00269.1.g00340.1.sm.mk, Zpz_sc00273.1.g00070.1.am.mk, Zpz_sc00273.1.g00260.1.am.mk, Zpz_sc00274.1.g00430.1.sm.mkhc, Zpz_sc00275.1.g00080.1.am.mk, Zpz_sc00278.1.g00280.1.am.mk, Zpz_sc00282.1.g00140.1.sm.mk, Zpz_sc00285.1.g00070.1.am.mk, Zpz_sc00285.1.g00230.1.sm.mk, Zpz_sc00285.1.g00260.1.am.mk, Zpz_sc00286.1.g00510.1.sm.mkhc, Zpz_sc00289.1.g00380.1.sm.mkhc, Zpz_sc00290.1.g00080.1.am.mk, Zpz_sc00290.1.g00140.1.sm.mk, Zpz_sc00291.1.g00210.1.am.mk, Zpz_sc00294.1.g00120.1.am.mk, Zpz_sc00304.1.g00160.1.sm.mkhc, Zpz_sc00309.1.g00500.1.sm.mk, Zpz_sc00311.1.g00470.1.am.mk, Zpz_sc00316.1.g00030.1.sm.mkhc, Zpz_sc00316.1.g00040.1.sm.mk,
Zpz_sc00316.1.g00240.1.am.mkhc, Zpz_sc00316.1.g00260.1.am.mk, Zpz_sc00317.1.g00180.1.am.mk, Zpz_sc00320.1.g00020.1.am.mk, Zpz_sc00322.1.g00540.1.am.mk, Zpz_sc00322.1.g00550.1.am.mk, Zpz_sc00325.1.g00030.1.sm.mk, Zpz_sc00332.1.g00110.1.am.mk, Zpz_sc00334.1.g00310.1.am.mk, Zpz_sc00337.1.g00120.1.sm.mkhc, Zpz_sc00337.1.g00230.1.am.mk, Zpz_sc00340.1.g00130.1.sm.mkhc, Zpz_sc00341.1.g00080.1.am.mk, Zpz_sc00343.1.g00150.1.am.mk, Zpz_sc00345.1.g00210.1.am.mk, Zpz_sc00349.1.g00280.1.sm.mkhc, Zpz_sc00350.1.g00060.1.am.mk, Zpz_sc00351.1.g00060.1.am.mk, Zpz_sc00352.1.g00020.1.am.mk, Zpz_sc00352.1.g00070.1.am.mk, Zpz_sc00355.1.g00090.1.am.mk, Zpz_sc00355.1.g00200.1.am.mk, Zpz_sc00357.1.g00090.1.am.mk, Zpz_sc00363.1.g00290.1.am.mk, Zpz_sc00364.1.g00040.1.sm.mk,
Zpz_sc00364.1.g00150.1.sm.mk, Zpz_sc00366.1.g00150.1.sm.mk, Zpz_sc00367.1.g00020.1.sm.mkhc, Zpz_sc00367.1.g00030.1.am.mk, Zpz_sc00368.1.g00220.1.am.mk, Zpz_sc00368.1.g00240.1.sm.mkhc, Zpz_sc00368.1.g00250.1.sm.mk, Zpz_sc00368.1.g00260.1.sm.mkhc, Zpz_sc00370.1.g00310.1.sm.mkhc, Zpz_sc00371.1.g00310.1.sm.mkhc, Zpz_sc00382.1.g00200.1.am.mk, Zpz_sc00382.1.g00210.1.sm.mk, Zpz_sc00385.1.g00430.1.am.mk, Zpz_sc00385.1.g00440.1.sm.mkhc, Zpz_sc00386.1.g00010.1.am.mk, Zpz_sc00387.1.g00190.1.am.mk, Zpz_sc00393.1.g00310.1.am.mk, Zpz_sc00398.1.g00280.1.sm.mkhc, Zpz_sc00400.1.g00090.1.am.mk, Zpz_sc00401.1.g00150.1.sm.mkhc, Zpz_sc00407.1.g00060.1.am.mk, Zpz_sc00407.1.g00100.1.am.mk, Zpz_sc00408.1.g00090.1.am.mk, Zpz_sc00411.1.g00240.1.am.mk, Zpz_sc00411.1.g00250.1.am.mk,
Zpz_sc00416.1.g00040.1.sm.mk, Zpz_sc00416.1.g00090.1.sm.mk, Zpz_sc00417.1.g00160.1.sm.mkhc, Zpz_sc00420.1.g00020.1.am.mk, Zpz_sc00426.1.g00020.1.am.mk, Zpz_sc00429.1.g00130.1.am.mk, Zpz_sc00429.1.g00300.1.am.mk, Zpz_sc00434.1.g00290.1.am.mk, Zpz_sc00435.1.g00370.1.sm.mkhc, Zpz_sc00437.1.g00020.1.am.mk, Zpz_sc00439.1.g00050.1.sm.mk, Zpz_sc00439.1.g00080.1.am.mk, Zpz_sc00440.1.g00140.1.sm.mk, Zpz_sc00441.1.g00020.1.am.mk, Zpz_sc00443.1.g00390.1.sm.mk, Zpz_sc00454.1.g00080.1.am.mk, Zpz_sc00460.1.g00140.1.sm.mkhc, Zpz_sc00460.1.g00260.1.am.mk, Zpz_sc00461.1.g00250.1.am.mkhc, Zpz_sc00462.1.g00190.1.am.mk, Zpz_sc00463.1.g00150.1.am.mk, Zpz_sc00466.1.g00090.1.sm.mk, Zpz_sc00466.1.g00100.1.am.mk, Zpz_sc00466.1.g00180.1.sm.mkhc, Zpz_sc00468.1.g00020.1.am.mk,
Zpz_sc00468.1.g00230.1.am.mk, Zpz_sc00469.1.g00090.1.am.mk, Zpz_sc00472.1.g00030.1.sm.mk, Zpz_sc00472.1.g00040.1.sm.mk, Zpz_sc00472.1.g00310.1.am.mk, Zpz_sc00511.1.g00080.1.sm.mkhc, Zpz_sc00516.1.g00030.1.am.mk, Zpz_sc00520.1.g00020.1.am.mk, Zpz_sc00529.1.g00060.1.sm.mk, Zpz_sc00532.1.g00260.1.sm.mk, Zpz_sc00536.1.g00240.1.sm.mk, Zpz_sc00538.1.g00040.1.am.mk, Zpz_sc00559.1.g00270.1.am.mk, Zpz_sc00559.1.g00280.1.am.mk, Zpz_sc00565.1.g00390.1.sm.mkhc, Zpz_sc00565.1.g00440.1.am.mk, Zpz_sc00569.1.g00350.1.am.mk, Zpz_sc00573.1.g00040.1.sm.mk, Zpz_sc00580.1.g00030.1.sm.mkhc, Zpz_sc00580.1.g00050.1.am.mk, Zpz_sc00580.1.g00070.1.am.mk, Zpz_sc00585.1.g00030.1.sm.mkhc, Zpz_sc00594.1.g00080.1.sm.mk, Zpz_sc00595.1.g00270.1.sm.mkhc, Zpz_sc00599.1.g00030.1.sm.mk,
Zpz_sc00604.1.g00150.1.sm.mkhc, Zpz_sc00604.1.g00160.1.sm.mk, Zpz_sc00607.1.g00260.1.am.mk, Zpz_sc00607.1.g00270.1.am.mkhc, Zpz_sc00607.1.g00350.1.sm.mk, Zpz_sc00608.1.g00100.1.am.mk, Zpz_sc00610.1.g00110.1.am.mk, Zpz_sc00610.1.g00220.1.am.mk, Zpz_sc00620.1.g00220.1.sm.mkhc, Zpz_sc00623.1.g00040.1.am.mk, Zpz_sc00623.1.g00110.1.am.mk, Zpz_sc00626.1.g00080.1.sm.mk, Zpz_sc00634.1.g00040.1.sm.mk, Zpz_sc00636.1.g00040.1.sm.mkhc, Zpz_sc00636.1.g00050.1.am.mk, Zpz_sc00641.1.g00010.1.sm.mkhc, Zpz_sc00654.1.g00240.1.am.mk, Zpz_sc00654.1.g00250.1.sm.mk, Zpz_sc00656.1.g00030.1.sm.mkhc, Zpz_sc00659.1.g00310.1.am.mk, Zpz_sc00661.1.g00190.1.sm.mkhc, Zpz_sc00670.1.g00140.1.sm.mkhc, Zpz_sc00670.1.g00210.1.am.mk, Zpz_sc00673.1.g00180.1.am.mk, Zpz_sc00682.1.g00180.1.am.mk,
Zpz_sc00684.1.g00090.1.sm.mkhc, Zpz_sc00695.1.g00050.1.sm.mk, Zpz_sc00695.1.g00060.1.am.mk, Zpz_sc00697.1.g00130.1.am.mk, Zpz_sc00698.1.g00050.1.am.mk, Zpz_sc00709.1.g00050.1.am.mk, Zpz_sc00709.1.g00150.1.sm.mkhc, Zpz_sc00712.1.g00050.1.am.mk, Zpz_sc00712.1.g00060.1.am.mk, Zpz_sc00717.1.g00180.1.sm.mk, Zpz_sc00717.1.g00190.1.am.mk, Zpz_sc00719.1.g00150.1.am.mk, Zpz_sc00721.1.g00170.1.am.mk, Zpz_sc00730.1.g00080.1.am.mk, Zpz_sc00730.1.g00250.1.am.mk, Zpz_sc00730.1.g00270.1.am.mk, Zpz_sc00739.1.g00110.1.am.mk, Zpz_sc00747.1.g00100.1.sm.mk, Zpz_sc00752.1.g00110.1.am.mk, Zpz_sc00755.1.g00010.1.am.mk, Zpz_sc00756.1.g00010.1.sm.mkhc, Zpz_sc00759.1.g00100.1.sm.mk, Zpz_sc00764.1.g00270.1.sm.mk, Zpz_sc00764.1.g00320.1.am.mk, Zpz_sc00765.1.g00100.1.am.mk,
Zpz_sc00765.1.g00220.1.am.mk, Zpz_sc00773.1.g00030.1.am.mk, Zpz_sc00773.1.g00150.1.sm.mkhc, Zpz_sc00782.1.g00250.1.sm.mk, Zpz_sc00783.1.g00050.1.am.mk, Zpz_sc00783.1.g00160.1.am.mk, Zpz_sc00794.1.g00170.1.sm.mkhc, Zpz_sc00797.1.g00310.1.sm.mk, Zpz_sc00799.1.g00090.1.am.mk, Zpz_sc00802.1.g00020.1.am.mk, Zpz_sc00802.1.g00030.1.am.mk, Zpz_sc00804.1.g00120.1.sm.mk, Zpz_sc00807.1.g00160.1.sm.mkhc, Zpz_sc00807.1.g00170.1.am.mk, Zpz_sc00833.1.g00060.1.am.mk, Zpz_sc00835.1.g00050.1.sm.mkhc, Zpz_sc00839.1.g00160.1.sm.mkhc, Zpz_sc00839.1.g00170.1.am.mk, Zpz_sc00841.1.g00070.1.sm.mkhc, Zpz_sc00849.1.g00130.1.sm.mk, Zpz_sc00854.1.g00200.1.sm.mk, Zpz_sc00855.1.g00040.1.am.mk, Zpz_sc00862.1.g00030.1.am.mk, Zpz_sc00866.1.g00050.1.sm.mkhc, Zpz_sc00868.1.g00020.1.am.mk,
Zpz_sc00871.1.g00140.1.am.mk, Zpz_sc00878.1.g00200.1.am.mkhc, Zpz_sc00889.1.g00030.1.sm.mk, Zpz_sc00891.1.g00030.1.am.mk, Zpz_sc00903.1.g00020.1.sm.mk, Zpz_sc00906.1.g00040.1.am.mk, Zpz_sc00927.1.g00170.1.sm.mkhc, Zpz_sc00928.1.g00170.1.am.mk, Zpz_sc00937.1.g00140.1.am.mk, Zpz_sc00937.1.g00150.1.sm.mk, Zpz_sc00945.1.g00160.1.sm.mkhc, Zpz_sc00945.1.g00170.1.am.mk, Zpz_sc00946.1.g00120.1.am.mk, Zpz_sc00957.1.g00120.1.sm.mkhc, Zpz_sc00958.1.g00070.1.sm.mk, Zpz_sc00960.1.g00080.1.am.mk, Zpz_sc00963.1.g00030.1.am.mk, Zpz_sc00973.1.g00140.1.am.mk, Zpz_sc00991.1.g00090.1.am.mk, Zpz_sc00992.1.g00110.1.am.mk, Zpz_sc00995.1.g00080.1.am.mk, Zpz_sc00997.1.g00030.1.sm.mkhc, Zpz_sc00997.1.g00040.1.am.mk, Zpz_sc00998.1.g00220.1.sm.mk, Zpz_sc00998.1.g00230.1.am.mk,
Zpz_sc01001.1.g00030.1.sm.mkhc, Zpz_sc01003.1.g00230.1.am.mk, Zpz_sc01032.1.g00230.1.am.mk, Zpz_sc01033.1.g00020.1.es.mkhc, Zpz_sc01036.1.g00110.1.am.mk, Zpz_sc01040.1.g00030.1.am.mk, Zpz_sc01042.1.g00240.1.am.mk, Zpz_sc01049.1.g00050.1.am.mk, Zpz_sc01065.1.g00140.1.am.mk, Zpz_sc01066.1.g00220.1.sm.mk, Zpz_sc01066.1.g00250.1.sm.mk, Zpz_sc01072.1.g00270.1.am.mk, Zpz_sc01074.1.g00040.1.sm.mk, Zpz_sc01078.1.g00300.1.sm.mk, Zpz_sc01094.1.g00120.1.am.mk, Zpz_sc01098.1.g00020.1.sm.mk, Zpz_sc01101.1.g00090.1.sm.mk, Zpz_sc01103.1.g00110.1.sm.mkhc, Zpz_sc01104.1.g00060.1.am.mk, Zpz_sc01120.1.g00100.1.am.mk, Zpz_sc01121.1.g00070.1.am.mk, Zpz_sc01130.1.g00070.1.am.mk, Zpz_sc01132.1.g00160.1.am.mk, Zpz_sc01137.1.g00010.1.am.mk, Zpz_sc01143.1.g00080.1.sm.mk,
Zpz_sc01146.1.g00080.1.am.mk, Zpz_sc01146.1.g00250.1.sm.mkhc, Zpz_sc01149.1.g00040.1.sm.mk, Zpz_sc01150.1.g00130.1.am.mk, Zpz_sc01158.1.g00110.1.am.mk, Zpz_sc01174.1.g00020.1.am.mk, Zpz_sc01196.1.g00030.1.am.mkhc, Zpz_sc01202.1.g00130.1.sm.mkhc, Zpz_sc01207.1.g00010.1.sm.mk, Zpz_sc01217.1.g00030.1.sm.mk, Zpz_sc01220.1.g00240.1.sm.mk, Zpz_sc01223.1.g00070.1.sm.mk, Zpz_sc01224.1.g00040.1.am.mk, Zpz_sc01241.1.g00300.1.am.mk, Zpz_sc01248.1.g00010.1.am.mk, Zpz_sc01248.1.g00160.1.am.mk, Zpz_sc01249.1.g00060.1.am.mk, Zpz_sc01263.1.g00010.1.am.mk, Zpz_sc01269.1.g00040.1.sm.mk, Zpz_sc01269.1.g00050.1.am.mk, Zpz_sc01271.1.g00240.1.am.mk, Zpz_sc01277.1.g00030.1.am.mk, Zpz_sc01289.1.g00050.1.am.mk, Zpz_sc01299.1.g00030.1.sm.mk, Zpz_sc01299.1.g00040.1.sm.mk,
Zpz_sc01299.1.g00160.1.am.mk, Zpz_sc01305.1.g00150.1.am.mk, Zpz_sc01307.1.g00060.1.am.mk, Zpz_sc01307.1.g00070.1.sm.mk, Zpz_sc01334.1.g00010.1.am.mk, Zpz_sc01352.1.g00080.1.sm.mk, Zpz_sc01368.1.g00040.1.sm.mk, Zpz_sc01372.1.g00180.1.am.mk, Zpz_sc01376.1.g00020.1.am.mkhc, Zpz_sc01378.1.g00080.1.am.mk, Zpz_sc01390.1.g00030.1.am.mk, Zpz_sc01402.1.g00120.1.sm.mkhc, Zpz_sc01414.1.g00040.1.sm.mkhc, Zpz_sc01414.1.g00160.1.am.mk, Zpz_sc01430.1.g00070.1.sm.mk, Zpz_sc01433.1.g00050.1.am.mk, Zpz_sc01437.1.g00010.1.am.mk, Zpz_sc01446.1.g00020.1.am.mk, Zpz_sc01461.1.g00030.1.am.mk, Zpz_sc01483.1.g00140.1.sm.mk, Zpz_sc01483.1.g00150.1.am.mk, Zpz_sc01484.1.g00070.1.sm.mkhc, Zpz_sc01484.1.g00100.1.sm.mk, Zpz_sc01488.1.g00070.1.sm.mkhc, Zpz_sc01488.1.g00090.1.sm.mkhc,
Zpz_sc01489.1.g00020.1.am.mk, Zpz_sc01502.1.g00180.1.am.mk, Zpz_sc01504.1.g00080.1.am.mk, Zpz_sc01507.1.g00120.1.sm.mkhc, Zpz_sc01511.1.g00130.1.am.mk, Zpz_sc01516.1.g00120.1.am.mk, Zpz_sc01522.1.g00090.1.am.mk, Zpz_sc01525.1.g00180.1.sm.mk, Zpz_sc01526.1.g00080.1.am.mk, Zpz_sc01540.1.g00120.1.sm.mk, Zpz_sc01545.1.g00060.1.am.mk, Zpz_sc01548.1.g00020.1.am.mk, Zpz_sc01554.1.g00040.1.am.mk, Zpz_sc01565.1.g00070.1.am.mk, Zpz_sc01586.1.g00070.1.am.mk, Zpz_sc01597.1.g00010.1.am.mk, Zpz_sc01607.1.g00140.1.sm.mkhc, Zpz_sc01608.1.g00020.1.am.mk, Zpz_sc01610.1.g00110.1.sm.mk, Zpz_sc01611.1.g00100.1.am.mk, Zpz_sc01623.1.g00090.1.am.mk, Zpz_sc01627.1.g00010.1.am.mk, Zpz_sc01629.1.g00060.1.sm.mkhc, Zpz_sc01651.1.g00010.1.am.mk, Zpz_sc01676.1.g00060.1.sm.mkhc,
Zpz_sc01689.1.g00120.1.sm.mk, Zpz_sc01689.1.g00140.1.am.mkhc, Zpz_sc01690.1.g00080.1.am.mk, Zpz_sc01699.1.g00060.1.sm.mk, Zpz_sc01707.1.g00130.1.am.mk, Zpz_sc01709.1.g00030.1.am.mk, Zpz_sc01713.1.g00150.1.sm.mkhc, Zpz_sc01716.1.g00090.1.sm.mkhc, Zpz_sc01717.1.g00010.1.sm.mk, Zpz_sc01717.1.g00080.1.sm.mkhc, Zpz_sc01719.1.g00080.1.sm.mkhc, Zpz_sc01733.1.g00110.1.sm.mk, Zpz_sc01733.1.g00120.1.sm.mkhc, Zpz_sc01740.1.g00020.1.sm.mk, Zpz_sc01745.1.g00030.1.sm.mk, Zpz_sc01761.1.g00060.1.am.mk, Zpz_sc01774.1.g00030.1.sm.mk, Zpz_sc01793.1.g00060.1.sm.mkhc, Zpz_sc01793.1.g00120.1.am.mk, Zpz_sc01795.1.g00120.1.sm.mk, Zpz_sc01796.1.g00030.1.am.mk, Zpz_sc01796.1.g00130.1.sm.mkhc, Zpz_sc01804.1.g00070.1.sm.mkhc, Zpz_sc01821.1.g00010.1.am.mk, Zpz_sc01837.1.g00020.1.am.mk,
Zpz_sc01852.1.g00050.1.am.mkhc, Zpz_sc01866.1.g00020.1.sm.mkhc, Zpz_sc01866.1.g00030.1.am.mk, Zpz_sc01885.1.g00130.1.am.mkhc, Zpz_sc01888.1.g00130.1.am.mk, Zpz_sc01899.1.g00010.1.am.mk, Zpz_sc01899.1.g00020.1.am.mk, Zpz_sc01901.1.g00130.1.sm.mk, Zpz_sc01904.1.g00010.1.sm.mk, Zpz_sc01912.1.g00120.1.am.mk, Zpz_sc01916.1.g00100.1.sm.mkhc, Zpz_sc01916.1.g00110.1.sm.mk, Zpz_sc01918.1.g00030.1.sm.mkhc, Zpz_sc01936.1.g00090.1.sm.mkhc, Zpz_sc01941.1.g00100.1.sm.mk, Zpz_sc01963.1.g00070.1.am.mkhc, Zpz_sc01963.1.g00180.1.sm.mkhc, Zpz_sc01963.1.g00190.1.am.mk, Zpz_sc01972.1.g00070.1.am.mk, Zpz_sc01973.1.g00050.1.am.mkhc, Zpz_sc02002.1.g00050.1.sm.mk, Zpz_sc02004.1.g00040.1.am.mk, Zpz_sc02014.1.g00050.1.sm.mk, Zpz_sc02020.1.g00120.1.am.mkhc, Zpz_sc02028.1.g00010.1.am.mk,
Zpz_sc02032.1.g00060.1.sm.mk, Zpz_sc02050.1.g00110.1.am.mk, Zpz_sc02050.1.g00120.1.am.mk, Zpz_sc02084.1.g00060.1.am.mkhc, Zpz_sc02088.1.g00030.1.am.mk, Zpz_sc02106.1.g00100.1.sm.mkhc, Zpz_sc02112.1.g00070.1.am.mk, Zpz_sc02112.1.g00080.1.am.mkhc, Zpz_sc02119.1.g00010.1.am.mk, Zpz_sc02142.1.g00040.1.am.mk, Zpz_sc02156.1.g00170.1.am.mk, Zpz_sc02157.1.g00010.1.am.mk, Zpz_sc02157.1.g00080.1.am.mk, Zpz_sc02159.1.g00050.1.sm.mkhc, Zpz_sc02164.1.g00010.1.am.mk, Zpz_sc02190.1.g00040.1.sm.mkhc, Zpz_sc02196.1.g00020.1.am.mk, Zpz_sc02209.1.g00110.1.sm.mk, Zpz_sc02235.1.g00130.1.sm.mk, Zpz_sc02244.1.g00080.1.sm.mk, Zpz_sc02251.1.g00010.1.am.mk, Zpz_sc02269.1.g00010.1.am.mk, Zpz_sc02277.1.g00030.1.sm.mk, Zpz_sc02277.1.g00040.1.am.mk, Zpz_sc02277.1.g00070.1.sm.mkhc,
Zpz_sc02299.1.g00060.1.am.mk, Zpz_sc02307.1.g00020.1.sm.mk, Zpz_sc02323.1.g00070.1.am.mkhc, Zpz_sc02333.1.g00040.1.sm.mkhc, Zpz_sc02346.1.g00010.1.am.mk, Zpz_sc02367.1.g00060.1.sm.mk, Zpz_sc02374.1.g00060.1.am.mk, Zpz_sc02383.1.g00070.1.sm.mk, Zpz_sc02383.1.g00090.1.am.mk, Zpz_sc02422.1.g00010.1.am.mk, Zpz_sc02430.1.g00060.1.am.mk, Zpz_sc02440.1.g00090.1.sm.mk, Zpz_sc02440.1.g00100.1.am.mk, Zpz_sc02446.1.g00040.1.am.mk, Zpz_sc02457.1.g00060.1.am.mkhc, Zpz_sc02468.1.g00050.1.sm.mkhc, Zpz_sc02472.1.g00030.1.am.mk, Zpz_sc02477.1.g00010.1.am.mk, Zpz_sc02508.1.g00010.1.am.mk, Zpz_sc02557.1.g00020.1.sm.mkhc, Zpz_sc02581.1.g00020.1.am.mk, Zpz_sc02615.1.g00090.1.am.mk, Zpz_sc02655.1.g00100.1.sm.mk, Zpz_sc02668.1.g00050.1.am.mk, Zpz_sc02694.1.g00050.1.am.mk,
Zpz_sc02700.1.g00010.1.am.mk, Zpz_sc02704.1.g00030.1.am.mk, Zpz_sc02756.1.g00050.1.sm.mk, Zpz_sc02761.1.g00090.1.sm.mkhc, Zpz_sc02763.1.g00020.1.am.mk, Zpz_sc02771.1.g00080.1.sm.mkhc, Zpz_sc02790.1.g00010.1.sm.mkhc, Zpz_sc02840.1.g00110.1.am.mk, Zpz_sc02872.1.g00020.1.am.mkhc, Zpz_sc02872.1.g00030.1.sm.mk, Zpz_sc02874.1.g00020.1.sm.mk, Zpz_sc02890.1.g00030.1.am.mk, Zpz_sc02913.1.g00060.1.am.mk, Zpz_sc02943.1.g00040.1.sm.mk, Zpz_sc02949.1.g00040.1.sm.mkhc, Zpz_sc02950.1.g00020.1.am.mk, Zpz_sc02950.1.g00040.1.am.mk, Zpz_sc02970.1.g00050.1.am.mk, Zpz_sc02985.1.g00030.1.es.mkhc, Zpz_sc03009.1.g00040.1.am.mk, Zpz_sc03028.1.g00020.1.sm.mkhc, Zpz_sc03035.1.g00040.1.am.mk, Zpz_sc03058.1.g00010.1.am.mk, Zpz_sc03074.1.g00070.1.sm.mkhc, Zpz_sc03105.1.g00020.1.am.mk,
Zpz_sc03153.1.g00050.1.am.mk, Zpz_sc03189.1.g00040.1.sm.mk, Zpz_sc03191.1.g00010.1.sm.mkhc, Zpz_sc03206.1.g00020.1.sm.mk, Zpz_sc03208.1.g00040.1.am.mk, Zpz_sc03218.1.g00030.1.am.mk, Zpz_sc03242.1.g00030.1.am.mk, Zpz_sc03254.1.g00030.1.sm.mk, Zpz_sc03263.1.g00010.1.am.mk, Zpz_sc03296.1.g00010.1.am.mk, Zpz_sc03307.1.g00050.1.am.mk, Zpz_sc03344.1.g00040.1.sm.mk, Zpz_sc03392.1.g00070.1.am.mk, Zpz_sc03399.1.g00050.1.sm.mkhc, Zpz_sc03443.1.g00040.1.am.mk, Zpz_sc03443.1.g00050.1.sm.mk, Zpz_sc03465.1.g00040.1.am.mk, Zpz_sc03511.1.g00050.1.sm.mk, Zpz_sc03525.1.g00030.1.sm.mkhc, Zpz_sc03528.1.g00060.1.sm.mkhc, Zpz_sc03623.1.g00010.1.am.mk, Zpz_sc03624.1.g00030.1.sm.mkhc, Zpz_sc03640.1.g00060.1.sm.mkhc, Zpz_sc03640.1.g00070.1.sm.mk, Zpz_sc03679.1.g00030.1.am.mk,
Zpz_sc03721.1.g00030.1.am.mk, Zpz_sc03779.1.g00030.1.am.mk, Zpz_sc03806.1.g00010.1.am.mk, Zpz_sc03817.1.g00040.1.am.mk, Zpz_sc03836.1.g00030.1.am.mk, Zpz_sc03838.1.g00020.1.am.mk, Zpz_sc03839.1.g00020.1.am.mkhc, Zpz_sc03840.1.g00020.1.am.mk, Zpz_sc03891.1.g00020.1.am.mk, Zpz_sc03961.1.g00020.1.sm.mk, Zpz_sc03987.1.g00040.1.am.mk, Zpz_sc04110.1.g00020.1.am.mk, Zpz_sc04110.1.g00030.1.am.mkhc, Zpz_sc04131.1.g00020.1.sm.mk, Zpz_sc04150.1.g00050.1.am.mk, Zpz_sc04150.1.g00060.1.am.mkhc, Zpz_sc04163.1.g00040.1.am.mkhc, Zpz_sc04177.1.g00020.1.am.mk, Zpz_sc04189.1.g00010.1.sm.mk, Zpz_sc04191.1.g00010.1.am.mk, Zpz_sc04193.1.g00010.1.am.mk, Zpz_sc04193.1.g00020.1.am.mk, Zpz_sc04253.1.g00020.1.am.mk, Zpz_sc04259.1.g00050.1.am.mk, Zpz_sc04284.1.g00010.1.sm.mkhc,
Zpz_sc04311.1.g00070.1.sm.mkhc, Zpz_sc04367.1.g00040.1.sm.mk, Zpz_sc04400.1.g00030.1.am.mk, Zpz_sc04501.1.g00020.1.am.mk, Zpz_sc04638.1.g00010.1.sm.mkhc, Zpz_sc04668.1.g00010.1.sm.mk, Zpz_sc04716.1.g00020.1.am.mk, Zpz_sc04772.1.g00010.1.am.mk, Zpz_sc04791.1.g00010.1.am.mk, Zpz_sc04803.1.g00020.1.am.mk, Zpz_sc04905.1.g00040.1.sm.mkhc, Zpz_sc04938.1.g00020.1.am.mk, Zpz_sc04982.1.g00010.1.am.mk, Zpz_sc04982.1.g00020.1.sm.mk, Zpz_sc05010.1.g00050.1.am.mk, Zpz_sc05027.1.g00050.1.am.mk, Zpz_sc05064.1.g00010.1.sm.mk, Zpz_sc05068.1.g00010.1.am.mk, Zpz_sc05092.1.g00010.1.sm.mkhc, Zpz_sc05229.1.g00020.1.am.mk, Zpz_sc05363.1.g00020.1.am.mk, Zpz_sc05366.1.g00020.1.am.mk, Zpz_sc05368.1.g00010.1.sm.mk, Zpz_sc05470.1.g00010.1.es.mkhc, Zpz_sc05548.1.g00010.1.am.mk,
Zpz_sc05600.1.g00010.1.am.mk, Zpz_sc05603.1.g00020.1.am.mk, Zpz_sc05639.1.g00010.1.am.mk, Zpz_sc05735.1.g00010.1.am.mk, Zpz_sc05863.1.g00010.1.am.mk, Zpz_sc05864.1.g00020.1.am.mk, Zpz_sc05870.1.g00020.1.am.mk, Zpz_sc06026.1.g00010.1.am.mk, Zpz_sc06142.1.g00010.1.am.mk, Zpz_sc06183.1.g00010.1.am.mk, Zpz_sc06420.1.g00010.1.am.mk, Zpz_sc06683.1.g00020.1.sm.mk, Zpz_sc06722.1.g00020.1.sm.mk, Zpz_sc06930.1.g00010.1.am.mk, Zpz_sc07022.1.g00010.1.am.mk, Zpz_sc07056.1.g00020.1.am.mk, Zpz_sc07284.1.g00010.1.am.mk, Zpz_sc08027.1.g00010.1.am.mk, Zpz_sc08201.1.g00010.1.sm.mk, Zpz_sc11170.1.g00010.1.am.mk

Regulon: Zpz_sc00311.1.g00490.1.sm.mk targets
